Butanoate metabolism in Mycobacterium attenuatum
Subsystem of 2341084.3 (emmamglass/ProbioticsAndWomensHealth), a genome-scale metabolic model of Mycobacterium attenuatum. It holds 9 reactions and 25 genes.
The model file names no subsystems; reactions are grouped by the subsystem or pathway that their identifiers have in BiGG, VMH, KEGG or MetaCyc, so a group may be only a fragment of its pathway.
The model names genes by KEGG entries, such as nov:TQ38_027075. These are probably homologs, not this organism's own genes.

1. (S,S)-Butane-2,3-diol:NAD+ oxidoreductase, EC 1.1.1.76
   (S,S)-2,3-Butanediol + NAD ⇌ NADH + H+ + ACTN  (cytosol)
   Genes: nov:TQ38_027075 or nno:NONO_c27170 or sphr:BSY17_3782 or spho:C3E99_01875 or scw:TU94_03715 or pset:THL1_4406 or bct:GEM_4104 or fri:FraEuI1c_3085 or swi:Swit_3324 or ais:BUW96_28260 or mmae:MMARE11_25110 or sphd:HY78_08930

2. Acetoin:NAD+ oxidoreductase, EC 1.1.1.-, 1.1.1.304, 1.1.1.5
   ACTN + NAD ⇌ DTYL + NADH + H+  (cytosol)
   Genes: nov:TQ38_027075 or nno:NONO_c27170 or sphr:BSY17_3782 or spho:C3E99_01875 or scw:TU94_03715 or pset:THL1_4406 or bct:GEM_4104 or fri:FraEuI1c_3085 or swi:Swit_3324 or ais:BUW96_28260 or mmae:MMARE11_25110 or sphd:HY78_08930

3. (R)-Acetoin:NAD+ oxidoreductase, EC 1.1.1.303
   (-)-acetoin + NAD ⇌ NADH + H+ + DTYL  (cytosol)
   Genes: abai:IMCC26256_11600 or spho:C3E99_01875 or mhyd:GTQ55_06805 or scw:TU94_03715 or magq:MGMAQ_3692

4. (R,R)-Butane-2,3-diol:NAD+ oxidoreductase, EC 1.1.1.4
   BDOH + NAD ⇌ NADH + H+ + ACTN  (cytosol)
   Genes: abai:IMCC26256_11600 or spho:C3E99_01875 or mhyd:GTQ55_06805 or scw:TU94_03715 or magq:MGMAQ_3692

5. RXN-8889, EC 2.8.3.-
   4-Hydroxybutanoate + Acetyl-CoA ⇌ 4-Hydroxybutyryl-CoA + Acetate  (cytosol)
   Genes: arf:AR1Y2_2846 or dal:Dalk_4382 or dalk:DSCA_49810

6. (E)-Glutaconate CoA-transferase, EC 2.8.3.12
   (S)-2-Hydroxyglutarate + Acetyl-CoA ⇌ 2-Hydroxyglutaryl-CoA + Acetate  (cytosol)
   Genes: ssan:NX02_14745 or mkn:MKAN_11940

7. butanal dehydrogenase, EC 1.2.1.10, 1.2.1.57, 1.2.1.87
   Butanal + NAD + CoA ⇌ NADH + H+ + Butyryl-CoA  (cytosol)
   Genes: mkn:MKAN_11840 or mkn:MKAN_22935 or mkn:MKAN_22340

8. Butanoyl-Coa:Phosphate Butanoyltransferase, EC 2.3.1.19
   Phosphate + Butyryl-CoA ⇌ Butanoylphosphate + CoA  (cytosol)
   Genes: gem:GM21_1110

9. (R)-Malate:NAD+ oxidoreductase (decarboxylating), EC 1.1.1.83
   D-Malate + NAD ⇌ NADH + CO2 + Pyruvate  (cytosol)
   Genes: mkn:MKAN_11460

Genes: nov:TQ38_027075, nno:NONO_c27170, sphr:BSY17_3782, spho:C3E99_01875, scw:TU94_03715, pset:THL1_4406, bct:GEM_4104, fri:FraEuI1c_3085, swi:Swit_3324, ais:BUW96_28260, mmae:MMARE11_25110, sphd:HY78_08930, abai:IMCC26256_11600, mhyd:GTQ55_06805, magq:MGMAQ_3692, arf:AR1Y2_2846, dal:Dalk_4382, dalk:DSCA_49810, ssan:NX02_14745, mkn:MKAN_11940, mkn:MKAN_11840, mkn:MKAN_22935, mkn:MKAN_22340, gem:GM21_1110, mkn:MKAN_11460